Two-component system - Brevibacillus sp. 7WMA2
KEGG pathway brw02020
Organism: Brevibacillus sp. 7WMA2 (Prokaryotes > Bacteria > Bacilli > Brevibacillus)
Derived from the reference map by orthology, which does not show that the pathway is active here.
Class: Environmental Information Processing > Signal transduction

[Interactions and regulation (reference wiring, genes placed by orthology)]
Key: -> activation, -| inhibition, => induced expression, =| repressed expression, --- binding, -+- dissociation, ..> indirect effect, -/- lost interaction, ... state change.
Orthophosphate is linked to GOP56_05625 [phoR]/GOP56_20575 [phoR] (relation type not given)
GOP56_05625 [phoR]/GOP56_20575 [phoR] -> GOP56_20570 [phoB1] (phosphorylation)
GOP56_18485 [cssR] => GOP56_12250 [degP]/GOP56_15725 [degP]
GOP56_14510 [degS] -> GOP56_14505 [degU] (phosphorylation)
Potassium cation -> GOP56_17760 [kdpD]
Bacitracin/Ramoplanin A2/Vancomycin is linked to GOP56_17900 [liaS]/GOP56_19485 [liaS] (relation type not given)
GOP56_17900 [liaS]/GOP56_19485 [liaS] -> GOP56_19490 [liaR] (phosphorylation)
GOP56_19490 [liaR] => GOP56_17900 [liaS]/GOP56_19485 [liaS]; GOP56_19490 [liaR]
Oxygen is linked to GOP56_02130 [resE] (relation type not given)
GOP56_02130 [resE] -> GOP56_02125 [resD]/GOP56_05075 [resD] (phosphorylation)
walK -> GOP56_15755 [vicR] (phosphorylation)
GOP56_01130 [yxdK]/GOP56_10375 [yxdK] -> GOP56_01125 [yxdJ]/GOP56_10380 [yxdJ] (phosphorylation)
GOP56_01125 [yxdJ]/GOP56_10380 [yxdJ] => GOP56_10370 [yxdL]/GOP56_17545 [yxdL]; GOP56_10365 [yxdM]/GOP56_17540 [yxdM]
the complex of GOP56_08530 [cheA]/GOP56_15360 [cheA] + GOP56_00915 [mcp] group (GOP56_00915 [mcp], GOP56_01595 [mcp], GOP56_01870 [mcp], GOP56_10780 [mcp], GOP56_11425 [mcp], GOP56_15275 [mcp], GOP56_15505 [mcp], GOP56_15580 [mcp], GOP56_18535 [mcp], GOP56_18795 [mcp], GOP56_20820 [mcp], GOP56_20830 [mcp], GOP56_22460 [mcp]) + GOP56_08525 [cheW]/GOP56_11515 [cheW] -> GOP56_08580 [cheY]; GOP56_08535 [cheB]/GOP56_19835 [cheBR] (phosphorylation)
GOP56_08535 [cheB]/GOP56_19835 [cheBR] -| GOP56_00915 [mcp] group (demethylation)
GOP56_02455 [cheR]/GOP56_15355 [cheR]/GOP56_19835 [cheBR] -> GOP56_00915 [mcp] group (methylation)
GOP56_06145 [arlS] -> GOP56_06140 [arlR] (phosphorylation)
GOP56_06010 [vanRC] => GOP56_04535 [vanY]/GOP56_05530 [vanY]
GOP56_01025 [nisK] -> GOP56_01020 [nisR] (phosphorylation)
GOP56_01020 [nisR] => GOP56_01025 [nisK]; GOP56_01020 [nisR]
GOP56_00420 [kinA]/GOP56_12690 [kinA]/GOP56_12695 [kinA] -> GOP56_14890 [spo0F] (phosphorylation)
GOP56_14890 [spo0F] -> GOP56_22160 [spo0B] (phosphorylation)
GOP56_22160 [spo0B] -> spo0A (phosphorylation)
Succinate/Fumarate is linked to GOP56_03020 [dctS] (relation type not given)
GOP56_03020 [dctS] -> GOP56_03025 [dctR] (phosphorylation)
GOP56_03025 [dctR] => GOP56_02985 [dctA]
GOP56_03015 [dctP] -> GOP56_03020 [dctS]
(S)-Malate is linked to dcuS (relation type not given)
dcuS -> GOP56_20190 [malR]
GOP56_20190 [malR] => GOP56_20505 [ME2]
L-Glutamine is linked to GOP56_15470 [glnK] (relation type not given)
GOP56_15470 [glnK] -> GOP56_15465 [glnL] (phosphorylation)
GOP56_15465 [glnL] => GOP56_18970 [glsA]
flgM -| GOP56_08505 [fliA]

[Genes]
GOP56_05625: ATP-binding protein [K07636; EC 2.7.13.3]
GOP56_20575: cell wall metabolism sensor histidine kinase WalK [K07636; EC 2.7.13.3]
GOP56_20570: response regulator transcription factor [K07658]
GOP56_17960: phosphate ABC transporter substrate-binding protein [K02040]
GOP56_18485: response regulator transcription factor [K07770]
GOP56_12250: trypsin-like serine protease [K04771; EC 3.4.21.107]
GOP56_15725: PDZ domain-containing protein [K04771; EC 3.4.21.107]
GOP56_03195: flagellin [K02406]
GOP56_03200: flagellin [K02406]
GOP56_03205: flagellin [K02406]
GOP56_06875: flagellin [K02406]
GOP56_06880: flagellin [K02406]
GOP56_06885: flagellin [K02406]
GOP56_06890: flagellin [K02406]
GOP56_06910: flagellin [K02406]
GOP56_06925: flagellin [K02406]
GOP56_08505: FliA/WhiG family RNA polymerase sigma factor [K02405]
GOP56_14400: chemotaxis protein [K02556]
motA (GOP56_19155): flagellar motor stator protein MotA [K02556]
GOP56_17760: universal stress protein [K07646; EC 2.7.13.3]
kdpA (GOP56_17745): potassium-transporting ATPase subunit [K01546]
kdpB (GOP56_17750): potassium-transporting ATPase subunit KdpB [K01547; EC 7.2.2.6]
kdpC (GOP56_17755): potassium-transporting ATPase subunit KdpC [K01548]
GOP56_02130: cell wall metabolism sensor histidine kinase WalK [K07651; EC 2.7.13.3]
GOP56_02125: response regulator transcription factor [K07775]
GOP56_05075: response regulator transcription factor [K07775]
GOP56_13725: heme
walK (GOP56_15750): cell wall metabolism sensor histidine kinase WalK [K07652; EC 2.7.13.3]
GOP56_15755: response regulator transcription factor [K07668]
dnaA (GOP56_15915): chromosomal replication initiator protein DnaA [K02313]
GOP56_15965: ABC transporter ATP-binding protein [K11631]
GOP56_15970: ABC transporter permease [K11632]
GOP56_01130: HAMP domain-containing histidine kinase [K11633; EC 2.7.13.3]
GOP56_10375: HAMP domain-containing histidine kinase [K11633; EC 2.7.13.3]
GOP56_01125: response regulator transcription factor [K11634]
GOP56_10380: response regulator transcription factor [K11634]
GOP56_10370: ABC transporter ATP-binding protein [K11635]
GOP56_17545: ABC transporter ATP-binding protein [K11635]
GOP56_10365: ABC transporter permease [K11636]
GOP56_17540: ABC transporter permease [K11636]
GOP56_06010: response regulator transcription factor [K18349]
GOP56_04535: M15 family metallopeptidase [K07260; EC 3.4.17.14]
GOP56_05530: M15 family metallopeptidase [K07260; EC 3.4.17.14]
GOP56_06145: HAMP domain-containing histidine kinase [K18940; EC 2.7.13.3]
GOP56_06140: response regulator transcription factor [K18941]
GOP56_01025: HAMP domain-containing protein [K20487; EC 2.7.13.3]
GOP56_01020: response regulator transcription factor [K20488]
GOP56_00420: PAS domain S-box protein [K02491; EC 2.7.13.3]
GOP56_12690: PAS domain S-box protein [K02491; EC 2.7.13.3]
GOP56_12695: PAS domain S-box protein [K02491; EC 2.7.13.3]
GOP56_02905: kinase [K06347]
GOP56_14890: response regulator [K02490]
GOP56_22160: sporulation protein [K06375; EC 2.7.-.-]
spo0A (GOP56_01575): sporulation transcription factor Spo0A [K07699]
GOP56_03020: sensor histidine kinase [K11691; EC 2.7.13.3]
GOP56_03025: response regulator [K11692]
dcuS (GOP56_20185): two-component system sensor histidine kinase DcuS [K11614; EC 2.7.13.3]
GOP56_20190: response regulator [K11615]
GOP56_20505: NAD-dependent malic enzyme [K00027; EC 1.1.1.38]
GOP56_18625: ATP-binding cassette domain-containing protein [K09697; EC 7.2.2.4]
GOP56_18630: ABC transporter permease [K09696]
GOP56_08055: accessory regulator AgrB [K07813]
GOP56_19960: accessory regulator AgrB [K07813]
csrA (GOP56_14445): carbon storage regulator CsrA [K03563]
GOP56_14510: histidine kinase [K07777; EC 2.7.13.3]
GOP56_14505: response regulator transcription factor [K07692]
GOP56_15525: fatty acid desaturase [K10255; EC 1.14.19.23, 1.14.19.45]
GOP56_17900: two-component sensor histidine kinase [K11617; EC 2.7.13.3]
GOP56_19485: sensor histidine kinase [K11617; EC 2.7.13.3]
GOP56_19490: response regulator transcription factor [K11618]
GOP56_19480: hypothetical protein [K11622]
GOP56_16485: pilus assembly protein [K02651]
GOP56_16460: hypothetical protein [K02279]
GOP56_16465: AAA family ATPase [K02282]
GOP56_16470: CpaF family protein [K02283; EC 7.4.2.8]
GOP56_16475: hypothetical protein [K12510]
GOP56_16480: type II secretion system F family protein [K12511]
glnA (GOP56_07830): type I glutamate--ammonia ligase [K01915; EC 6.3.1.2]
GOP56_00190: CoA transferase subunit [K01034; EC 2.8.3.8, 2.8.3.9]
GOP56_00195: 3-oxoacid CoA-transferase subunit [K01035; EC 2.8.3.8, 2.8.3.9]
GOP56_14775: acetyl-CoA C-acetyltransferase [K00626; EC 2.3.1.9]
GOP56_14935: acetyl-CoA C-acetyltransferase [K00626; EC 2.3.1.9]
GOP56_21650: thiolase family protein [K00626; EC 2.3.1.9]
GOP56_02985: dicarboxylate/amino acid:cation symporter [K11103]
rpoN (GOP56_14095): RNA polymerase factor sigma-54 [K03092]
GOP56_02455: protein-glutamate O-methyltransferase CheR [K00575; EC 2.1.1.80]
GOP56_15355: protein-glutamate O-methyltransferase CheR [K00575; EC 2.1.1.80]
GOP56_19835: PAS domain S-box protein [K13924; EC 2.1.1.80, 3.1.1.61]
GOP56_00915: methyl-accepting chemotaxis protein [K03406]
GOP56_01595: HAMP domain-containing protein [K03406]
GOP56_01870: methyl-accepting chemotaxis protein [K03406]
GOP56_10780: HAMP domain-containing protein [K03406]
GOP56_11425: HAMP domain-containing protein [K03406]
GOP56_15275: HAMP domain-containing protein [K03406]
GOP56_15505: methyl-accepting chemotaxis protein [K03406]
GOP56_15580: methyl-accepting chemotaxis protein [K03406]
GOP56_18535: chemotaxis protein [K03406]
GOP56_18795: methyl-accepting chemotaxis protein [K03406]
GOP56_20820: chemotaxis protein [K03406]
GOP56_20830: methyl-accepting chemotaxis protein [K03406]
GOP56_22460: methyl-accepting chemotaxis protein [K03406]
GOP56_08525: chemotaxis protein CheW [K03408]
GOP56_11515: purine-binding chemotaxis protein CheW [K03408]
GOP56_08530: chemotaxis protein CheA [K03407; EC 2.7.13.3]
GOP56_15360: response regulator [K03407; EC 2.7.13.3]
GOP56_08580: response regulator [K03413]
GOP56_08535: chemotaxis response regulator protein-glutamate methylesterase [K03412; EC 3.1.1.61, 3.5.1.44]
GOP56_03015: DctP family TRAP transporter solute-binding subunit [K11688]
GOP56_15620: Crp/Fnr family transcriptional regulator [K10914]
GOP56_15470: GHKL domain-containing protein [K07717; EC 2.7.13.3]
GOP56_15465: response regulator [K07719]
GOP56_18970: glutaminase [K01425; EC 3.5.1.2]
GOP56_12850: helix-turn-helix transcriptional regulator [K07720]
GOP56_00735: cytochrome ubiquinol oxidase subunit I [K00425; EC 7.1.1.7]
GOP56_01080: cytochrome ubiquinol oxidase subunit I [K00425; EC 7.1.1.7]
GOP56_17935: cytochrome ubiquinol oxidase subunit I [K00425; EC 7.1.1.7]
GOP56_00730: hypothetical protein [K00426; EC 7.1.1.7]
cydB (GOP56_01085): cytochrome d ubiquinol oxidase subunit II [K00426; EC 7.1.1.7]
GOP56_17940: cytochrome d ubiquinol oxidase subunit II [K00426; EC 7.1.1.7]
GOP56_07020: low molecular weight phosphotyrosine protein phosphatase [K25307; EC 3.1.3.48]
wecB (GOP56_14785): UDP-N-acetylglucosamine 2-epimerase (non-hydrolyzing) [K01791; EC 5.1.3.14]
flgM (GOP56_14475): flagellar biosynthesis anti-sigma factor FlgM [K02398]
